Tyrosine, Tryptophan, and Phenylalanine Metabolism in Aminobacterium colombiense DSM 12261
Subsystem of EMBL GEMs Aminobacterium colombiense DSM 12261, a genome-scale metabolic model of Aminobacterium colombiense DSM 12261. It holds 7 reactions and 15 genes.
The model file names no subsystems; reactions are grouped by the subsystem or pathway that their identifiers have in BiGG, VMH, KEGG or MetaCyc, so a group may be only a fragment of its pathway.

1. Indolepyruvate ferredoxin oxidoreductase
   CoA + Indolepyruvate + Ferredoxin (oxidized form 4:2) <=> CO2 + H+ + Ferredoxin (reduced form 4:2) + S-2-(indol-3-yl)acetyl-CoA  (cytosol)
   Genes: (AMICO_RS07810 [WP_013048910_1] and iorA [WP_013048911_1]) or (AMICO_RS05200 [WP_013048403_1] and AMICO_RS05205 [WP_013048404_1] and vorB [WP_013048405_1] and AMICO_RS05215 [WP_013048406_1])

2. Indolepyruvate ferredoxin oxidoreductase (phenylpyvurate)
   CoA + Phenylpyruvate + Ferredoxin (oxidized form 4:2) <=> CO2 + H+ + Phenylacetyl-CoA + Ferredoxin (reduced form 4:2)  (cytosol)
   Genes: (AMICO_RS07810 [WP_013048910_1] and iorA [WP_013048911_1]) or (AMICO_RS05200 [WP_013048403_1] and AMICO_RS05205 [WP_013048404_1] and vorB [WP_013048405_1] and AMICO_RS05215 [WP_013048406_1])

3. Indolepyruvate ferredoxin oxidoreductase (hydroxyphenylpyvurate)
   3-(4-Hydroxyphenyl)pyruvate + CoA + Ferredoxin (oxidized form 4:2) <=> CO2 + H+ + 4 Hydroxyphenylacetyl CoA C29H42N7O18P3S + Ferredoxin (reduced form 4:2)  (cytosol)
   Genes: (AMICO_RS07810 [WP_013048910_1] and iorA [WP_013048911_1]) or (AMICO_RS05200 [WP_013048403_1] and AMICO_RS05205 [WP_013048404_1] and vorB [WP_013048405_1] and AMICO_RS05215 [WP_013048406_1])

4. Phenylalanine transaminase, EC 2.6.1.9
   2-Oxoglutarate + L-Phenylalanine <=> L-Glutamate + Phenylpyruvate  (cytosol)
   Genes: AMICO_RS00680 [WP_013047555_1] or AMICO_RS01840 [WP_013047773_1] or AMICO_RS05315 [WP_013048426_1] or AMICO_RS06250 [WP_013048611_1] or AMICO_RS08915 [WP_013049127_1] or AMICO_RS01915 [WP_041459309_1] or WP_083775737.1 or WP_083775759.1

5. Tyrosine transaminase, EC 2.6.1.1, 2.6.1.5, 2.6.1.57
   2-Oxoglutarate + L-Tyrosine <=> 3-(4-Hydroxyphenyl)pyruvate + L-Glutamate  (cytosol)
   Genes: AMICO_RS00680 [WP_013047555_1] or AMICO_RS05315 [WP_013048426_1] or AMICO_RS06250 [WP_013048611_1] or AMICO_RS08915 [WP_013049127_1] or WP_083775737.1 or WP_083775759.1

6. Tryptophanase (L-tryptophan), EC 4.1.99.1
   H2O + L-Tryptophan <=> Indole + Ammonium + Pyruvate  (cytosol)

7. Tryptophan synthase (indole), EC 4.2.1.20
   Indole + L-Serine => H2O + L-Tryptophan  (cytosol)
   Genes: trpB [WP_013047929_1]